CMP-3-deoxy-D-manno-octulosonate biosynthesis in Hymenobacter elongatus

Class: Nucleotide-sugar biosynthesis. Proteins placed by automatic annotation (unreviewed entries).

Sub-pathway: CMP-3-deoxy-D-manno-octulosonate from 3-deoxy-D-manno-octulosonate and CTP
Step 1 of 1: 3-deoxy-manno-octulosonate cytidylyltransferase (EC 2.7.7.38). Genes: kdsB (E5J99_18690, A0A4Z0PGG5)
  3-deoxy-alpha-D-manno-oct-2-ulosonate + CTP = CMP-3-deoxy-beta-D-manno-octulosonate + diphosphate [RHEA:23448]
